A KEGG organism pathway
Organism: Halomonas piscis (Prokaryotes > Bacteria > other Gammaproteobacteria > Halomonas)
Derived from the reference map by orthology, which does not show that the pathway is active here.

## Genes
- P1P91_15030: TDP-N-acetylfucosamine:lipid II N-acetylfucosaminyltransferase [K12582; EC 2.4.1.325]
- cysE (P1P91_04140): serine O-acetyltransferase [K00640; EC 2.3.1.30]

The pathway described above: Exopolysaccharide biosynthesis - Halomonas piscis
KEGG pathway hpis00543
Class: Metabolism > Glycan biosynthesis and metabolism
